MapMan bin: Protein biosynthesis > mRNA quality control > NMD Nonsense-Mediated Decay > eRF1-eRF3 aberrant mRNA detection complex
Species: Trochodendron aralioides
Database: MapMan bin assignment (PLAZA 5.0)
Identifier: 17.3.2.1
Parent bin: Protein biosynthesis > mRNA quality control > NMD Nonsense-Mediated Decay
Child terms with annotated genes: Protein biosynthesis > mRNA quality control > NMD Nonsense-Mediated Decay > eRF1-eRF3 aberrant mRNA detection complex > component eRF1 (2); Protein biosynthesis > mRNA quality control > NMD Nonsense-Mediated Decay > eRF1-eRF3 aberrant mRNA detection complex > GTPase component eRF3 (1)

Protein biosynthesis > mRNA quality control > NMD Nonsense-Mediated Decay > eRF1-eRF3 aberrant mRNA detection complex > component eRF1 (2):
TAR365G0361, TAR622G0002

Protein biosynthesis > mRNA quality control > NMD Nonsense-Mediated Decay > eRF1-eRF3 aberrant mRNA detection complex > GTPase component eRF3 (1):
TAR376G0815
